AGORA2 Clostridium sartagoforme AAU1: CoA synthesis
Organism: Clostridium sartagoforme AAU1
10 reactions and 9 genes.

1. 2 dehydropantoate formaldehyde lyase 3 methyl 2 oxobutanoate forming
   2-Dehydropantoate <-> 3-methyl-2-oxobutanoate + formaldehyde  (cytosol)
   Genes: g.31085.CDS.1096

2. acyl-carrier protein synthase, EC 2.7.8.7
   apoprotein + CoA -> acyl carrier protein + H+ + adenosine 3,5-bismonophosphate(4-)  (cytosol)
   Genes: g.31085.CDS.2719 or g.31085.CDS.1886

3. 2 dehydropantoate 2 reductase, EC 1.1.1.169
   2-Dehydropantoate + H+ + NADPH <-> NADP+ + (R)-Pantoate  (cytosol)
   Genes: g.31085.CDS.290

4. Pantothenate Kinase, EC 2.7.1.33
   ATP + (R)-Pantothenate -> D-4-Phosphopantothenate + ADP + H+  (cytosol)
   Genes: 1202534.3.1430_9.peg

5. Phosphopantothenate-Cysteine Ligase, EC 6.3.2.-, 6.3.2.5
   D-4-Phosphopantothenate + ATP + L-cysteine -> N-((R)-4-Phosphopantothenoyl)-L-cysteine + AMP + H+ + Diphosphate  (cytosol)
   Genes: g.31085.CDS.322

6. Phosphopantothenoylcysteine Decarboxylase, EC 4.1.1.36
   N-((R)-4-Phosphopantothenoyl)-L-cysteine + H+ -> CO2 + Pantetheine 4-phosphate  (cytosol)
   Genes: 1202534.3.978.peg

7. Phosphopantetheine Adenylyltransferase (Ec 2.7.7.3)
   ATP + H+ + Pantetheine 4-phosphate -> Dephospho-CoA + Diphosphate  (cytosol)
   Genes: 1202534.3.961_15.peg

8. Dephospho Coenzyme A Kinase, EC 2.7.1.24
   ATP + Dephospho-CoA -> ADP + CoA + H+  (cytosol)
   Genes: 1202534.3.1823_12.peg

9. ATP:Pantothenate 4-Phosphotransferase, EC 2.7.1.33
   ATP + pantetheine <-> ADP + H+ + Pantetheine 4-phosphate  (cytosol)
   Genes: 1202534.3.1430_9.peg

10. (R)-4-Phosphopantothenate:L-Cysteine Ligase Ec:6.3.2.5
   D-4-Phosphopantothenate + CTP + L-cysteine -> N-((R)-4-Phosphopantothenoyl)-L-cysteine + CMP + H+ + Diphosphate  (cytosol)
   Genes: 1202534.3.978.peg